Organism: Martelella mediterranea DSM 17316. Proteins placed by automatic annotation (unreviewed entries).

Sub-pathway: L-homocysteine from O-succinyl-L-homoserine
Step 1 of 1. Genes: metZ (Mame_01981, A0A1U9Z140)
  O-succinyl-L-homoserine + hydrogen sulfide = L-homocysteine + succinate [RHEA:27826]

Sub-pathway: L-homoserine from L-aspartate
Step 1 of 3: aspartate kinase (EC 2.7.2.4). Genes: lysC (Mame_01312, A0A1U9YZ07)
  L-aspartate + ATP = 4-phospho-L-aspartate + ADP [RHEA:23776]
Step 2 of 3: aspartate-semialdehyde dehydrogenase (EC 1.2.1.11). Genes: asd2 (Mame_02242, A0A1U9Z1K1)
  L-aspartate 4-semialdehyde + phosphate + NADP(+) = 4-phospho-L-aspartate + NADPH + H(+) [RHEA:24284]

Sub-pathway: L-methionine from L-homocysteine (MetH route)
Step 1 of 1: methionine synthase (EC 2.1.1.13). Genes: metH (Mame_03317, A0A1U9Z4N0)
  (6S)-5-methyl-5,6,7,8-tetrahydrofolate + L-homocysteine = (6S)-5,6,7,8-tetrahydrofolate + L-methionine [RHEA:11172]

Sub-pathway: O-acetyl-L-homoserine from L-homoserine
Step 1 of 1: homoserine O-acetyltransferase (EC 2.3.1.31). Genes: metA (Mame_04104, A0A1U9Z6U5)
  L-homoserine + acetyl-CoA = O-acetyl-L-homoserine + CoA [RHEA:13701]

Not placed at a step:
Other members. Genes: hom (Mame_03090, A0A1U9Z407)

Pathway: L-methionine biosynthesis via de novo pathway (amino-acid biosynthesis) in Martelella mediterranea DSM 17316.
